# D-Amino acid metabolism - Desulfomonile tiedjei
KEGG pathway dti00470
Organism: Desulfomonile tiedjei (Prokaryotes > Bacteria > Thermodesulfobacteriota > Desulfomonile)
Derived from the reference map by orthology, which does not show that the pathway is active here.
Class: Metabolism > Metabolism of other amino acids

Reactions
* L-Alanine <=> D-Alanine (R00401, EC 5.1.1.1). Catalysed by Alr-MurF fusion protein: Desti_1700.
* D-Alanine => D-Alanyl-D-alanine. ATP + 2 D-Alanine <=> ADP + Orthophosphate + D-Alanyl-D-alanine (R01150, EC 6.3.2.4). Catalysed by D-alanine-D-alanine ligase: Desti_1485.
* D-Glutamine => D-Glutamate. D-Glutamine + H2O <=> D-Glutamate + Ammonia (R01579, EC 3.5.1.2). Catalysed by phosphoribosylformylglycinamidine synthase subunit PurQ / glutaminase: Desti_2762.
* D-Glutamate => UDP-N-acetylmuramoyl-L-alanyl-D-glutamate. ATP + UDP-N-acetylmuramoyl-L-alanine + D-Glutamate <=> ADP + Orthophosphate + UDP-N-acetylmuramoyl-L-alanyl-D-glutamate (R02783, EC 6.3.2.9). Catalysed by UDP-N-acetylmuramoylalanine--D-glutamate ligase: Desti_3853.
* D-Proline => 5-Aminopentanoate. 5-Aminopentanoate <=> D-Proline (R02825, EC 1.21.4.1). Catalysed by D-proline reductase (dithiol) PrdB: Desti_3193.
* LL-2,6-Diaminoheptanedioate <=> meso-2,6-Diaminoheptanedioate (R02735, EC 5.1.1.7). Catalysed by diaminopimelate epimerase: Desti_3735.
* meso-2,6-Diaminoheptanedioate => L-Lysine. meso-2,6-Diaminoheptanedioate <=> L-Lysine + CO2 (R00451, EC 4.1.1.20). Catalysed by diaminopimelate decarboxylase: Desti_3078.
